Organism: Vanilla planifolia
Source: MapMan bin assignment (PLAZA 5.0)

Genes assigned to this bin (2):
- HPP92_015724
- HPP92_024780

MapMan bin: Protein biosynthesis > ribosome biogenesis > small ribosomal subunit (SSU) > SSU proteome > component RPS15
Identifier: 17.1.3.1.16
Parent bin: Protein biosynthesis > ribosome biogenesis > small ribosomal subunit (SSU) > SSU proteome
